Organism: Spiroplasma gladiatoris. Proteins placed by automatic annotation (unreviewed entries).

Sub-pathway: formate from pyruvate
Step 1 of 1: formate C-acetyltransferase (EC 2.3.1.54). Genes: pflD (SGLAD_v1c09020, A0A4P7AIU3)
  formate + acetyl-CoA = pyruvate + CoA [RHEA:11844]

Pathway: pyruvate fermentation (fermentation) in Spiroplasma gladiatoris.
